Organism: Brassica rapa
Source: MapMan bin assignment (PLAZA 5.0)

Genes assigned to this bin (5):
BraA03t13003Z, BraA08t32161Z, BraA05t22359Z, BraA05t20661Z, BraA01t04011Z

MapMan bin: Protein biosynthesis > translation initiation > mRNA loading > mRNA unwinding factor (eIF4A)
Identifier: 17.4.2.1
Parent bin: Protein biosynthesis > translation initiation > mRNA loading
